EMBL GEMs Cellulophaga lytica DSM 7489: Valine, leucine, and isoleucine metabolism
Organism: Cellulophaga lytica DSM 7489
17 reactions and 14 genes.
The model file names no subsystems; reactions are grouped by the subsystem or pathway that their identifiers have in BiGG, VMH, KEGG or MetaCyc, so a group may be only a fragment of its pathway.

reaction | equation | compartment | EC | gene rule | PMID
3-hydroxyisobutyryl-CoA hydrolase | H2O + (S)-3-Hydroxyisobutyryl-CoA -> CoA + H+ + 3-Hydroxy-2-methylpropanoate | cytosol | 3.1.2.4 | - | -
Acetolactate synthase | H+ + 2 Pyruvate -> (S)-2-Acetolactate + CO2 | cytosol | 2.2.1.6 | ilvN [WP_013622308_1] and WP_038506609.1 | -
Ketol-acid reductoisomerase (2,3-dihydroxy-3-methylbutanoate) | (R)-2,3-Dihydroxy-3-methylbutanoate + NADP+ <-> (S)-2-Acetolactate + H+ + NADPH | cytosol | 1.1.1.86 | ilvC [WP_013622309_1] | -
Acyl CoA dehydrogenase  isobutyryl CoA | O2 + 2 Isobutyryl-CoA -> 2 H2O + 2 2-Methylprop-2-enoyl-CoA | cytosol | 1.3.99.2 | CELLY_RS12800 [WP_013622103_1] | -
Dihydroxy-acid dehydratase (2,3-dihydroxy-3-methylbutanoate) | (R)-2,3-Dihydroxy-3-methylbutanoate -> 3-Methyl-2-oxobutanoate + H2O | cytosol | 4.2.1.9 | ilvD [WP_013622306_1] | -
2-isopropylmalate synthase | 3-Methyl-2-oxobutanoate + Acetyl-CoA + H2O -> 3-Carboxy-3-hydroxy-4-methylpentanoate + CoA + H+ | cytosol | 2.3.3.13 | CELLY_RS13450 [WP_013622232_1] or CELLY_RS13865 [WP_042257083_1] | -
2-isopropylmalate hydratase | 2-Isopropylmaleate + H2O <-> 3-Carboxy-3-hydroxy-4-methylpentanoate | cytosol | 4.2.1.33 | leuC [WP_013622319_1] or (leuD [WP_013622318_1] and leuC [WP_013622319_1]) | -
Valine transaminase | 2-Oxoglutarate + L-Valine <-> 3-Methyl-2-oxobutanoate + L-Glutamate | cytosol | 2.6.1.6 | CELLY_RS01695 [WP_013619920_1] or CELLY_RS15960 [WP_013622742_1] | -
Isoleucine transaminase | 2-Oxoglutarate + L-Isoleucine <-> (S)-3-Methyl-2-oxopentanoate + L-Glutamate | cytosol | 2.6.1.42 | CELLY_RS01695 [WP_013619920_1] or CELLY_RS15960 [WP_013622742_1] | -
Leucine transaminase | 2-Oxoglutarate + L-Leucine <-> 4-Methyl-2-oxopentanoate + L-Glutamate | cytosol | 2.6.1.67 | CELLY_RS01695 [WP_013619920_1] or CELLY_RS15960 [WP_013622742_1] | -
3-isopropylmalate dehydrogenase | 3-Carboxy-2-hydroxy-4-methylpentanoate + NAD+ -> 3-Carboxy-4-methyl-2-oxopentanoate + H+ + NADH | cytosol | 1.1.1.85 | leuB [WP_013622231_1] or leuB [WP_013622316_1] | -
2-Oxo-4-methyl-3-carboxypentanoate decarboxylation | 3-Carboxy-4-methyl-2-oxopentanoate + H+ -> 4-Methyl-2-oxopentanoate + CO2 | cytosol | 1.1.1.85 | none (spontaneous) | -
3-isopropylmalate dehydratase | 3-Carboxy-2-hydroxy-4-methylpentanoate <-> 2-Isopropylmaleate + H2O | cytosol | 4.2.1.33 | leuC [WP_013622319_1] or (leuD [WP_013622318_1] and leuC [WP_013622319_1]) | -
L-threonine deaminase | L-Threonine -> 2-Oxobutanoate + Ammonium | cytosol | 4.3.1.19 | CELLY_RS13485 [WP_013622239_1] or ilvA [WP_013622310_1] | -
2-aceto-2-hydroxybutanoate synthase | 2-Oxobutanoate + H+ + Pyruvate -> (S)-2-Aceto-2-hydroxybutanoate + CO2 | cytosol | 2.2.1.6 | ilvN [WP_013622308_1] and WP_038506609.1 | -
Ketol-acid reductoisomerase (2-Acetolactate) | (S)-2-Aceto-2-hydroxybutanoate + H+ + NADPH <-> (R)-2,3-Dihydroxy-3-methylpentanoate + NADP+ | cytosol | 1.1.1.86 | ilvC [WP_013622309_1] | -
Dihydroxy-acid dehydratase (2,3-dihydroxy-3-methylpentanoate) | (R)-2,3-Dihydroxy-3-methylpentanoate -> (S)-3-Methyl-2-oxopentanoate + H2O | cytosol | 4.2.1.9 | ilvD [WP_013622306_1] | -